Organism: Pan troglodytes

Ligands in cell-cell communication lists:
1. ADAM17: listed by ConnectomeDB2025; inferred from the human pair; PMID 21365281
2. ADAM2: listed by ConnectomeDB2025; inferred from the human pair; PMID 10518536
3. HBEGF: listed by ConnectomeDB2025; inferred from the human pair; PMID 11735113
4. IL16 (Pro-interleukin-16): listed by ConnectomeDB2025; inferred from the human pair; PMID 16144798, 29884309

Receptor: CD9